A KEGG organism pathway
Organism: Streptococcus thermophilus MN-ZLW-002 (Prokaryotes > Bacteria > Bacilli > Streptococcus)
Derived from the reference map by orthology, which does not show that the pathway is active here.

[Genes]
* Y1U_C1477: D-alanyl-alanine synthetase A [K01921; EC 6.3.2.4]
* Y1U_C1616: alanine racemase [K01775; EC 5.1.1.1]
* Y1U_C1470: UDP-N-acetylmuramoyl-tripeptide--D-alanyl-D-alanine ligase [K01929; EC 6.3.2.10]
* Y1U_C1595: phospho-N-acetylmuramoyl-pentapeptide-transferase [K01000; EC 2.7.8.13]
* Y1U_C0699: UDP-N-acetylglucosamine--N-acetylmuramyl-(Pentapeptide) pyrophosphoryl-undecaprenol N-acetylglucosamine transferase [K02563; EC 2.4.1.227]
* Y1U_C0106: D-alanyl-D-alanine-carboxypeptidase [K07260; EC 3.4.17.14]

This pathway is Vancomycin resistance - Streptococcus thermophilus MN-ZLW-002.
KEGG pathway stw01502
Class: Human Diseases > Drug resistance: antimicrobial
